CTP biosynthesis via salvage pathway in Pseudalgibacter alginicilyticus

Class: Pyrimidine metabolism. Proteins placed by automatic annotation (unreviewed entries).

Sub-pathway: CTP from cytidine
Step 1 of 3: uridine/cytidine kinase (EC 2.7.1.48). Genes: APS56_14540 (A0A0N7HYV1)
  uridine + ATP = UMP + ADP + H(+) [RHEA:16825]
  cytidine + ATP = CMP + ADP + H(+) [RHEA:24674]
